A KEGG organism pathway
Organism: Bosea sp. PAMC 26642 (Prokaryotes > Bacteria > Alphaproteobacteria > Allobosea)
Projected from a reference pathway through KEGG orthologs, so not all of it need apply to this organism.

Reaction sequence 1:
1) L-Serine => O-Acetyl-L-serine. L-Serine + Acetyl-CoA <=> O-Acetyl-L-serine + CoA (R00586, EC 2.3.1.30). Catalysed by serine O-acetyltransferase: AXW83_09165.
2) O-Acetyl-L-serine + Hydrogen sulfide => L-Cysteine. O-Acetyl-L-serine + Hydrogen sulfide <=> L-Cysteine + Acetate (R00897, EC 2.5.1.47). Catalysed by cysteine synthase: AXW83_01160, AXW83_20195.

Reaction sequence 2 (genes listed for only part of it):
1) Sulfate <=> Adenylyl sulfate. ATP + Sulfate <=> Diphosphate + Adenylyl sulfate (R00529, EC 2.7.7.4). Catalysed by sulfate adenylyltransferase subunit 1: AXW83_05155; sulfate adenylyltransferase subunit 2: AXW83_05160.
2) Adenylyl sulfate => 3'-Phosphoadenylyl sulfate. Reaction R00509. No gene is listed for this step.
3) 3'-Phosphoadenylyl sulfate => Sulfite. Thioredoxin + 3'-Phosphoadenylyl sulfate <=> Thioredoxin disulfide + Sulfite + Adenosine 3',5'-bisphosphate (R02021, EC 1.8.4.8). Catalysed by phosphoadenosine phosphosulfate reductase: AXW83_05165.
4) Sulfite <=> Hydrogen sulfide. Hydrogen sulfide + 3 NADP+ + 3 H2O <=> Sulfite + 3 NADPH + 3 H+ (R00858, EC 1.8.1.2). Catalysed by sulfite reductase (NADPH) flavoprotein alpha-component: AXW83_02215; sulfite reductase (NADPH) hemoprotein beta-component: AXW83_05135.

Reaction sequence 3 (genes listed for only part of it):
1) S,S-Dimethyl-beta-propiothetin => 3-(Methylthio)propanoate. Reaction R10333. No gene is listed for this step.
2) 3-(Methylthio)propanoate => 3-(Methylthio)propanoyl-CoA. ATP + 3-(Methylthio)propanoate + CoA <=> AMP + Diphosphate + 3-(Methylthio)propanoyl-CoA (R10820, EC 6.2.1.44). Catalysed by 3-(methylthio)propionyl---CoA ligase: AXW83_13990.
3) 3-(Methylthio)propanoyl-CoA => 3-(Methylthio)acryloyl-CoA. 3-(Methylthio)propanoyl-CoA + Acceptor <=> 3-(Methylthio)acryloyl-CoA + Reduced acceptor (R11130, EC 1.3.99.41). Catalysed by 3-(methylsulfanyl)propanoyl-CoA dehydrogenase: AXW83_01100, AXW83_00050.
4) 3-(Methylthio)acryloyl-CoA => Methanethiol + Acetaldehyde. Reaction R10936. No gene is listed for this step.

Further reactions:
  Thiosulfate => Sulfate. Thiosulfate + 5 H2O + 8 Ferricytochrome c <=> 2 Sulfate + 8 Ferrocytochrome c + 10 H+ (R10151). Catalysed by L-cysteine S-thiosulfotransferase: AXW83_23360; L-cysteine S-thiosulfotransferase: AXW83_23345; sulfur-oxidizing protein SoxY: AXW83_23350; sulfur-oxidizing protein SoxZ: AXW83_23355.
  Hydrogen sulfide => Sulfur. Hydrogen sulfide + 2 Ferricytochrome c <=> Sulfur + 2 Ferrocytochrome c + 2 H+ (R09499, EC 1.8.2.3). Catalysed by sulfide dehydrogenase [flavocytochrome c] flavoprotein chain: AXW83_23370.
  3'-Phosphoadenylyl sulfate => Adenylyl sulfate. 3'-Phosphoadenylyl sulfate + H2O <=> Adenylyl sulfate + Orthophosphate (R00508, EC 3.1.3.7). Catalysed by 3'(2'), 5'-bisphosphate nucleotidase: AXW83_11875.
  Sulfite => Sulfate. Sulfite + Oxygen + H2O <=> Sulfate + Hydrogen peroxide (R00533, EC 1.8.3.1). Catalysed by sulfite oxidase: AXW83_11200.
  O-Succinyl-L-homoserine + Hydrogen sulfide => Succinate + L-Homocysteine. O-Succinyl-L-homoserine + Hydrogen sulfide <=> L-Homocysteine + Succinate (R01288, EC 2.5.1.48, 2.5.1.-). Catalysed by cystathionine gamma-synthase: AXW83_17420, AXW83_04285; O-succinylhomoserine sulfhydrylase: AXW83_20295.
  Methanethiol => Dimethyl sulfide. S-Adenosyl-L-methionine + Methanethiol <=> S-Adenosyl-L-homocysteine + Dimethyl sulfide (R11546, EC 2.1.1.334). Catalysed by methanethiol S-methyltransferase: AXW83_20085.
  Thiosulfate => Sulfite. Thiosulfate + Cyanide ion <=> Sulfite + Thiocyanate (R01931, EC 2.8.1.1). Catalysed by thiosulfate/3-mercaptopyruvate sulfurtransferase: sseA (AXW83_07740), AXW83_07360.
  L-Homoserine => O-Succinyl-L-homoserine. Succinyl-CoA + L-Homoserine <=> CoA + O-Succinyl-L-homoserine (R01777, EC 2.3.1.46). Catalysed by homoserine O-acetyltransferase/O-succinyltransferase: metX (AXW83_25265), AXW83_03095, AXW83_14445.
  Alkanesulfonate => Sulfite. Alkanesulfonate + Reduced FMN + Oxygen <=> Aldehyde + FMN + Sulfite + H2O (R07210, EC 1.14.14.5). Catalysed by alkanesulfonate monooxygenase: AXW83_05115.
  Methanesulfonic acid => Sulfite. Methanesulfonic acid + Reduced FMN + Oxygen <=> FMN + Sulfite + H2O + Formaldehyde (R10206, EC 1.14.14.34, 1.14.14.5). Catalysed by alkanesulfonate monooxygenase: AXW83_05115.

Other genes on the map:
  AXW83_07385: sulfate transporter subunit [K23163]
  AXW83_07380: sulfate/thiosulfate transporter subunit [K02046]
  cysW (AXW83_07375): sulfate/thiosulfate transporter permease subunit [K02047]
  AXW83_07370: sulfate ABC transporter ATP-binding protein [K02045; EC 7.3.2.3]
  AXW83_05120: ABC transporter substrate-binding protein [K15553]
  AXW83_24905: sulfonate ABC transporter substrate-binding protein [K15553]
  AXW83_10035: ABC transporter substrate-binding protein [K15553]
  AXW83_19900: nitrate ABC transporter substrate-binding protein [K15553]
  AXW83_09515: hypothetical protein [K15553]
  AXW83_19905: nitrate ABC transporter permease [K15554]
  AXW83_05110: ABC transporter permease [K15554]
  AXW83_24910: ABC transporter permease [K15554]
  AXW83_10040: ABC transporter permease [K15554]
  AXW83_05105: aliphatic sulfonate ABC transporter ATP-binding protein [K15555; EC 7.6.2.14]
  AXW83_24915: nitrate/sulfonate/bicarbonate ABC transporter ATP-binding protein [K15555; EC 7.6.2.14]
  AXW83_19910: ABC transporter [K15555; EC 7.6.2.14]
  AXW83_10045: mannosyltransferase [K15555; EC 7.6.2.14]

This pathway is Sulfur metabolism - Bosea sp. PAMC 26642.
KEGG pathway bop00920
Class: Metabolism > Energy metabolism

Modules complete in this genome:
  Cysteine biosynthesis, serine => cysteine (M00021)
